Chorismate biosynthesis in Empedobacter brevis NBRC 14943 = ATCC 43319

Class: Metabolic intermediate biosynthesis. Proteins placed by automatic annotation (unreviewed entries).

Sub-pathway: chorismate from D-erythrose 4-phosphate and phosphoenolpyruvate
Step 3 of 7: 3-dehydroquinate dehydratase (EC 4.2.1.10). Genes: aroQ (EB1_08210, A0A511NFK8)
  3-dehydroquinate = 3-dehydroshikimate + H2O [RHEA:21096]
Step 5 of 7: shikimate kinase (EC 2.7.1.71). Genes: aroK (EB1_17660, A0A511NH53)
  shikimate + ATP = 3-phosphoshikimate + ADP + H(+) [RHEA:13121]
Step 6 of 7: 3-phosphoshikimate 1-carboxyvinyltransferase (EC 2.5.1.19). Genes: aroA (EB1_26450, A0A511NJ60)
  3-phosphoshikimate + phosphoenolpyruvate = 5-O-(1-carboxyvinyl)-3-phosphoshikimate + phosphate [RHEA:21256]
Step 7 of 7: chorismate synthase (EC 4.2.3.5). Genes: aroC (EB1_13360, A0A511NFZ8)
  5-O-(1-carboxyvinyl)-3-phosphoshikimate = chorismate + phosphate [RHEA:21020]
